A KEGG organism pathway
Organism: Rhizobiales bacterium NRL2 (Prokaryotes > Bacteria > Alphaproteobacteria > unclassified Rhizobiales)
Projected from a reference pathway through KEGG orthologs, so not all of it need apply to this organism.

Reactions:
Anthranilate => Anthraniloyl-CoA. ATP + Anthranilate + CoA <=> AMP + Diphosphate + Anthraniloyl-CoA (R00982, EC 6.2.1.32). Catalysed by 2-aminobenzoate-CoA ligase: TEF_20615.
Anthraniloyl-CoA => 2-Amino-5-oxocyclohex-1-enecarbonyl-CoA. Anthraniloyl-CoA + Oxygen + 2 NADH + 2 H+ <=> 2-Amino-5-oxocyclohex-1-enecarbonyl-CoA + H2O + 2 NAD+ (R03998, EC 1.14.13.40). Catalysed by anthraniloyl-CoA monooxygenase: TEF_16560.
Anthraniloyl-CoA => 2-Amino-5-oxocyclohex-1-enecarbonyl-CoA. Anthraniloyl-CoA + Oxygen + 2 NADPH + 2 H+ <=> 2-Amino-5-oxocyclohex-1-enecarbonyl-CoA + H2O + 2 NADP+ (R03999, EC 1.14.13.40). Catalysed by anthraniloyl-CoA monooxygenase: TEF_16560.
Benzoyl phosphate => Benzoate. Benzoyl phosphate + H2O <=> Benzoate + Orthophosphate (R01421, EC 3.6.1.7). Catalysed by acylphosphatase: TEF_05545.
Benzoate => Benzoyl-CoA. ATP + Benzoate + CoA <=> AMP + Diphosphate + Benzoyl-CoA (R01422, EC 6.2.1.25). Catalysed by benzoate-CoA ligase: TEF_07985.
(S)-Mandelate <=> (R)-Mandelate (R03791, EC 5.1.2.2). Catalysed by mandelate racemase: TEF_19845.
Phenol => 4-Hydroxybenzoate. 4-Hydroxybenzoate <=> Phenol + CO2 (R01238, EC 4.1.1.61). Catalysed by flavin prenyltransferase: TEF_02325.
Nitrobenzene => Catechol. Nitrobenzene + Oxygen + NADH + H+ <=> Catechol + Nitrite + NAD+ (R07706, EC 1.14.12.23). Catalysed by naphthalene 1,2-dioxygenase ferredoxin reductase component: TEF_01260.
Crotonoyl-CoA => (S)-3-Hydroxybutanoyl-CoA. (S)-3-Hydroxybutanoyl-CoA <=> Crotonoyl-CoA + H2O (R03026, EC 4.2.1.17). Catalysed by enoyl-CoA hydratase: TEF_16520.
Benzonitrile => Benzamide. Benzonitrile + H2O <=> Benzamide (R05596, EC 4.2.1.84). Catalysed by nitrile hydratase subunit alpha: TEF_07505; nitrile hydratase subunit beta: TEF_07500.
Benzamide => Benzoate. Benzamide + H2O <=> Benzoate + Ammonia (R05590, EC 3.5.1.4). Catalysed by amidase: TEF_04835, TEF_17120, TEF_14840, TEF_01085, TEF_17480, TEF_17530, TEF_08860.

The pathway described above: Aminobenzoate degradation - Rhizobiales bacterium NRL2
KEGG pathway rbm00627
Class: Metabolism > Xenobiotics biodegradation and metabolism
